One subsystem of AGORA2 Desulfovibrio sp 3 1 syn3, a genome-scale metabolic model of Desulfovibrio sp 3 1 syn3, version 2.01: 9 reactions and 10 genes.

1. gluconate 2-dehydrogenase (acceptor), EC 1.1.99.3
   Flavin adenine dinucleotide oxidized + D-gluconate → 2-Dehydro-D-gluconate + Flavin adenine dinucleotide reduced  (cytosol)
   Genes: 457398.5.peg.1661 and 457398.5.peg.1662 and 457398.5.peg.1663

2. Sedoheptulose 1,7-bisphosphate D-glyceraldehyde-3-phosphate-lyase, EC 4.1.2.13
   Sedoheptulose 1,7-bisphosphate ⇌ Dihydroxyacetone phosphate + D-Erythrose 4-phosphate  (cytosol)
   Genes: 457398.5.peg.481

3. Transaldolase, EC 2.2.1.2
   Glyceraldehyde 3-phosphate + Sedoheptulose 7-phosphate ⇌ D-Erythrose 4-phosphate + D-Fructose 6-phosphate  (cytosol)

4. Transketolase, EC 2.2.1.1
   D-Erythrose 4-phosphate + D-xylulose 5-phosphate(2-) ⇌ D-Fructose 6-phosphate + Glyceraldehyde 3-phosphate  (cytosol)
   Genes: 457398.5.988_42.peg

5. Transketolase, EC 2.2.1.1
   alpha-D-Ribose 5-phosphate + D-xylulose 5-phosphate(2-) ⇌ Glyceraldehyde 3-phosphate + Sedoheptulose 7-phosphate  (cytosol)
   Genes: 457398.5.988_42.peg

6. 6-Phosphogluconolactonase, EC 3.1.1.31
   6-phospho-D-glucono-1,5-lactone + Water → 6-Phospho-D-gluconate + proton  (cytosol)
   Genes: 457398.5.1707_31.peg

7. Phosphoribosylpyrophosphate Synthetase, EC 2.7.6.1
   ATP + alpha-D-Ribose 5-phosphate ⇌ AMP + proton + 5-Phospho-alpha-D-ribose 1-diphosphate  (cytosol)
   Genes: 457398.5.peg.1496 and 457398.5.peg.1497

8. Ribose-5-Phosphate Isomerase, EC 5.3.1.6
   alpha-D-Ribose 5-phosphate ⇌ D-ribulose 5-phosphate(2-)  (cytosol)
   Genes: 457398.5.1491_40.peg

9. Ribulose 5-Phosphate 3-Epimerase, EC 5.1.3.1
   D-ribulose 5-phosphate(2-) ⇌ D-xylulose 5-phosphate(2-)  (cytosol)
   Genes: 457398.5.peg.989

Subsystem: Pentose phosphate pathway